AGORA2 Achromobacter xylosoxidans ERR2221247: CoA synthesis
Organism: Achromobacter xylosoxidans ERR2221247
10 reactions and 9 genes.

- apoprotein + Coenzyme A => acyl carrier protein + proton + adenosine 3,5-bismonophosphate(4-) in the cytosol. acyl-carrier protein synthase (EC 2.7.8.7), encoded by ERR2221247.contigs.RAST.CDS.341.
- 3-methyl-2-oxobutanoate + Water + 5,10-Methylenetetrahydrofolate => 2-Dehydropantoate + 5,6,7,8-Tetrahydrofolate in the cytosol. 3-methyl-2-oxobutanoate hydroxymethyltransferase (EC 2.1.2.11), encoded by ERR2221247.contigs.RAST.CDS.1864.
- 2-Dehydropantoate + proton + Nicotinamide adenine dinucleotide phosphate - reduced <=> Nicotinamide adenine dinucleotide phosphate + (R)-Pantoate in the cytosol. 2 dehydropantoate 2 reductase (EC 1.1.1.169), encoded by ERR2221247.contigs.RAST.CDS.5092 or ERR2221247.contigs.RAST.CDS.704.
- beta-alanine + ATP + (R)-Pantoate => AMP + proton + (R)-Pantothenate + Diphosphate in the cytosol. pantothenate synthase (EC 6.3.2.1), encoded by ERR2221247.contigs.RAST.CDS.1590.
- ATP + (R)-Pantothenate => D-4-Phosphopantothenate + ADP + proton in the cytosol. Pantothenate Kinase (EC 2.7.1.33), encoded by ERR2221247.contigs.RAST.CDS.3389.
- D-4-Phosphopantothenate + ATP + L-cysteine => N-((R)-4-Phosphopantothenoyl)-L-cysteine + AMP + proton + Diphosphate in the cytosol. Phosphopantothenate-Cysteine Ligase (EC 6.3.2.-, 6.3.2.5), encoded by ERR2221247.contigs.RAST.CDS.6060.
- N-((R)-4-Phosphopantothenoyl)-L-cysteine + proton => Carbon dioxide + Pantetheine 4-phosphate in the cytosol. Phosphopantothenoylcysteine Decarboxylase (EC 4.1.1.36), encoded by ERR2221247.contigs.RAST.CDS.6060 and ERR2221247.contigs.RAST.CDS.6060.
- ATP + proton + Pantetheine 4-phosphate => Dephospho-CoA + Diphosphate in the cytosol. Phosphopantetheine Adenylyltransferase (Ec 2.7.7.3), encoded by ERR2221247.contigs.RAST.CDS.2652.
- ATP + Dephospho-CoA => ADP + Coenzyme A + proton in the cytosol. Dephospho Coenzyme A Kinase (EC 2.7.1.24), encoded by ERR2221247.contigs.RAST.CDS.1586.
- D-4-Phosphopantothenate + CTP + L-cysteine => N-((R)-4-Phosphopantothenoyl)-L-cysteine + CMP + proton + Diphosphate in the cytosol. (R)-4-Phosphopantothenate:L-Cysteine Ligase Ec:6.3.2.5, encoded by ERR2221247.contigs.RAST.CDS.6060.